A KEGG organism pathway
Organism: Pogonomyrmex barbatus (red harvester ant) (Eukaryotes > Animals > Insects > Hymenoptera)
Derived from the reference map by orthology, which does not show that the pathway is active here.

## Genes
* 105430754: sepiapterin reductase-like [K00072; EC 1.1.1.153]
* 105430755: sepiapterin reductase-like [K00072; EC 1.1.1.153]
* 105430757: sepiapterin reductase-like [K00072; EC 1.1.1.153]
* Dhpr (105422164): dihydropteridine reductase [K00357; EC 1.5.1.34]
* ple (105423652): tyrosine 3-monooxygenase isoform X1 [K00501; EC 1.14.16.2]
* Pi3K92E (105432118): phosphatidylinositol 4,5-bisphosphate 3-kinase catalytic subunit delta isoform [K00922; EC 2.7.1.153]
* 105421966: uncharacterized protein LOC105421966 [K01052; EC 3.1.1.13]
* 105422616: lipase 3-like [K01052; EC 3.1.1.13]
* 105427020: lipase 3-like [K01052; EC 3.1.1.13]
* 105427021: lipase 3-like [K01052; EC 3.1.1.13]
* 105427023: lipase 3-like [K01052; EC 3.1.1.13]
* 105427784: lipase 3-like isoform X1 [K01052; EC 3.1.1.13]
* 105434334: lipase 3-like isoform X1 [K01052; EC 3.1.1.13]
* 105422178: LOW QUALITY PROTEIN: neuroendocrine convertase 1-like [K01359; EC 3.4.21.93]
* Pu (105425545): GTP cyclohydrolase 1 [K01495; EC 3.5.4.16]
* Ddc (105424457): aromatic-L-amino-acid decarboxylase [K01593; EC 4.1.1.28, 4.1.1.105]
* 105424468: aromatic-L-amino-acid decarboxylase-like [K01593; EC 4.1.1.28, 4.1.1.105]
* purple (105427798): 6-pyruvoyl tetrahydrobiopterin synthase [K01737; EC 4.2.3.12, 4.1.2.50]
* Pi3K21B (105430848): LOW QUALITY PROTEIN: uncharacterized protein LOC105430848 [K02649]
* 105429295: LOW QUALITY PROTEIN: glycogen synthase kinase-3 beta [K03083; EC 2.7.11.26]
* Hsc70-4 (105424160): heat shock 70 kDa protein cognate 4 [K03283]
* 105427918: heat shock 70 kDa protein cognate 4 [K03283]
* Hsp90 (105425894): heat shock protein 83 [K04079]
* Dop2R (105428795): dopamine D2-like receptor isoform X1 [K04145]
* 105430029: tachykinin-like peptides receptor 99D isoform X1 [K04224]
* 105430943: tachykinin-like peptides receptor 86C [K04224]
* Crzr (105425723): gonadotropin-releasing hormone receptor isoform X1 [K04280]
* 105427381: gonadotropin-releasing hormone II receptor isoform X1 [K04280]
* ETHR (105422915): growth hormone secretagogue receptor type 1 isoform X1 [K04284]
* 105427928: FMRFamide receptor-like isoform X1 [K04284]
* Ggamma1 (105423875): guanine nucleotide-binding protein subunit gamma-1 [K04347]
* Dsor1 (105423551): LOW QUALITY PROTEIN: dual specificity mitogen-activated protein kinase kinase dSOR1 [K04368; EC 2.7.12.2]
* rl (105424175): mitogen-activated protein kinase 1 [K04371; EC 2.7.11.24]
* crc (105427649): activating transcription factor of chaperone isoform X1 [K04374]
* hop (105432888): tyrosine-protein kinase hopscotch [K04447; EC 2.7.10.2]
* 105428867: transcription factor AP-1 [K04448]
* Akt (105429603): RAC-beta serine/threonine-protein kinase [K04456; EC 2.7.11.1]
* 105434377: LOW QUALITY PROTEIN: histone acetyltransferase p300-like [K04498; EC 2.3.1.48]
* Med (105424697): mothers against decapentaplegic homolog 4 isoform X1 [K04501]
* Galphao (105431709): guanine nucleotide-binding protein G(o) subunit alpha [K04534]
* Gbeta13F (105426325): guanine nucleotide-binding protein G(I)/G(S)/G(T) subunit beta-1 [K04536]
* Gbeta5 (105428712): guanine nucleotide-binding protein subunit beta-5 [K04539]
* Ggamma30A (105427193): guanine nucleotide-binding protein subunit gamma-e [K04547]
* Dh44-R1 (105432745): diuretic hormone receptor-like [K04578]
* Galphai (105427877): guanine nucleotide-binding protein G(i) subunit alpha [K04630]
* Galphas (105431600): guanine nucleotide-binding protein G(s) subunit alpha [K04632]
* Galphaq (105424768): guanine nucleotide-binding protein G(q) subunit alpha isoform X1 [K04634]
* sax (105422399): activin receptor type-1 [K04675; EC 2.7.11.30]
* Ca-alpha1D (105427526): muscle calcium channel subunit alpha-1 isoform X1 [K04851]
* Ca-alpha1T (105424639): voltage-dependent T-type calcium channel subunit alpha-1G-like isoform X1 [K04854]
* slo (105428793): calcium-activated potassium channel slowpoke-like [K04936]
* Trpgamma (105422471): transient receptor potential-gamma protein-like [K04967]
* trp (105423018): transient receptor potential protein-like [K04967]
* 105428586: LOW QUALITY PROTEIN: gamma-aminobutyric acid receptor subunit alpha-1-like [K05175]
* Grd (105433700): gamma-aminobutyric acid receptor alpha-like [K05175]
* Rdl (105423658): gamma-aminobutyric acid receptor subunit beta isoform X1 [K05181]
* Lcch3 (105433259): gamma-aminobutyric acid receptor subunit beta-like isoform X1 [K05181]
* 105424754: glutamate receptor 2 [K05198]
* GluRIB (105423656): glutamate receptor 1-like isoform X1 [K05199]
* Nmdar1 (105434122): glutamate [NMDA] receptor subunit 1 [K05208]
* Nmdar2 (105429018): glutamate receptor ionotropic, NMDA 2B isoform X1 [K05210]
* 105429225: uncharacterized protein LOC105429225 [K05213]
* 105432443: neurophysin 1-like [K05242]
* 105423419: LOW QUALITY PROTEIN: 1-phosphatidylinositol 4,5-bisphosphate phosphodiesterase-like [K05858; EC 3.1.4.11]
* 105433233: 1-phosphatidylinositol 4,5-bisphosphate phosphodiesterase-like isoform X1 [K05858; EC 3.1.4.11]
* Plc21C (105434284): 1-phosphatidylinositol 4,5-bisphosphate phosphodiesterase classes I and II isoform X1 [K05858; EC 3.1.4.11]
* CrebB (105424320): cyclic AMP-responsive element-binding protein 1 isoform X1 [K05870]
* 105428907: histone deacetylase Rpd3-like [K06067; EC 3.5.1.98]
* HDAC1 (105428909): histone deacetylase Rpd3-like isoform X1 [K06067; EC 3.5.1.98]
* Hsl (105428403): hormone-sensitive lipase [K07188; EC 3.1.1.79]
* 105433716: LOW QUALITY PROTEIN: sterol regulatory element-binding protein 1 [K07197]
* Tor (105424520): serine/threonine-protein kinase mTOR isoform X1 [K07203; EC 2.7.11.1]
* 105427400: tubulin beta-1 chain [K07375]
* 105427401: tubulin beta chain-like [K07375]
* 105427404: tubulin beta chain-like [K07375]
* 105430634: LOW QUALITY PROTEIN: tubulin beta chain-like [K07375]
* Adcy2 (105425936): adenylate cyclase type 2 isoform X1 [K08042; EC 4.6.1.1]
* Ac3 (105427823): adenylate cyclase type 3 [K08043; EC 4.6.1.1]
* 105430765: LOW QUALITY PROTEIN: adenylate cyclase type 6 [K08045; EC 4.6.1.1]
* Adcy8 (105425253): adenylate cyclase type 8 isoform X1 [K08048; EC 4.6.1.1]
* Ac13E (105427028): uncharacterized protein LOC105427028 isoform X1 [K08049; EC 4.6.1.1]
* kar (105431944): monocarboxylate transporter 10 [K08187]
* Hr38 (105422159): nuclear receptor subfamily 4 group [K08558]
* 105429973: probable basic-leucine zipper transcription factor J [K09048]
* 105424298: GATA-binding factor A-like isoform X1 [K09183]
* 105428364: homeobox protein Nkx-2.4-like [K09342]
* Lim3 (105424467): LIM/homeobox protein Lhx3-like [K09374]
* 105425106: forkhead box protein D3-like isoform X1 [K09405]
* CycD (105427311): G1/S-specific cyclin-D2 [K10151]
* Stat92E (105433521): signal transducer and activator of transcription 5B isoform X1 [K11224]
* 105433511: nuclear receptor coactivator 2 isoform X1 [K11255]
* 105425524: estradiol 17-beta-dehydrogenase 8 [K13370; EC 1.1.1.62, 1.1.1.239]
* Duox (105425537): LOW QUALITY PROTEIN: dual oxidase [K13411; EC 1.6.3.1, 1.11.1.-]
* 105433753: LOW QUALITY PROTEIN: dual oxidase 2-like [K13411; EC 1.6.3.1, 1.11.1.-]
* put (105433536): activin receptor type-2A isoform X1 [K13596; EC 2.7.11.30]
* 105426191: sensory neuron membrane protein 1-like [K13885]
* 105427455: protein croquemort-like isoform X1 [K13885]
* 105427829: platelet glycoprotein 4-like [K13885]
* 105428801: protein croquemort-like [K13885]
* 105429359: LOW QUALITY PROTEIN: scavenger receptor class [K13885]
* dsb (105429468): scavenger receptor class [K13885]
* emp (105431065): scavenger receptor class [K13885]
* MED1 (105426040): mediator of RNA polymerase II transcription subunit 1 [K15144]
* MED14 (105428122): mediator of RNA polymerase II transcription subunit 14 isoform X1 [K15156]
* chico (105427691): mucin-12 isoform X1 [K16172]
* bmm (105432178): patatin-like phospholipase domain-containing protein 3 isoform X1 [K16816; EC 3.1.1.3]
* Gp150 (105428918): uncharacterized protein LOC105428918 [K17256]
* 105430586: leucine-rich repeat-containing protein 15-like [K17256]
* 105425119: endothelial transcription factor GATA-2-like [K17894]
* 105428393: GATA-binding factor C-like [K17894]
* 105428227: transcription factor SOX-9-like isoform X1 [K18435]
* Actbeta (105431278): inhibin beta chain [K22687]
* Smox (105424505): mothers against decapentaplegic homolog 3 [K23605]

The pathway described above: map04900 - Pogonomyrmex barbatus (red harvester ant)
KEGG pathway pbar04900
